Organism: Brevibacterium aurantiacum. Proteins placed by automatic annotation (unreviewed entries).

Other members. Genes: BAUR9175_02501 (A0A2H1JJL3), FO013_07945 (A0A556CI15)

Pathway: acetoin degradation (ketone degradation) in Brevibacterium aurantiacum.
